Toluene degradation - Mucilaginibacter gotjawali
KEGG pathway mgot00623
Organism: Mucilaginibacter gotjawali (Prokaryotes > Bacteria > Bacteroidota > Mucilaginibacter)
Derived from the reference map by orthology, which does not show that the pathway is active here.
Class: Metabolism > Xenobiotics biodegradation and metabolism

Reactions
  3-Chloro-2-methyldienelactone => 3-Chloro-2-methylmaleylacetate. 3-Chloro-2-methyldienelactone + H2O <=> 3-Chloro-2-methylmaleylacetate (R09220, EC 3.1.1.45). Catalysed by carboxymethylenebutenolidase: clcD_2 (MgSA37_03650), clcD_1 (MgSA37_02162).
  2-Chloro-5-methyl-cis-dienelactone => 2-Chloro-5-methylmaleylacetate. 2-Chloro-5-methyl-cis-dienelactone + H2O <=> 2-Chloro-5-methylmaleylacetate (R09222, EC 3.1.1.45). Catalysed by carboxymethylenebutenolidase: clcD_2, clcD_1.
